One carbon pool by folate - Staphylococcus hominis
KEGG pathway shom00670
Organism: Staphylococcus hominis (Prokaryotes > Bacteria > Bacilli > Staphylococcus)
Genes are placed on KEGG's reference pathway by orthology. The organism may not use every step.
Class: Metabolism > Metabolism of cofactors and vitamins

## C1-unit interconversion, prokaryotes (module M00140, complete in this genome)
Step 1: Tetrahydrofolate <=> 5,10-Methylenetetrahydrofolate. 5,10-Methylenetetrahydrofolate + Glycine + H2O <=> Tetrahydrofolate + L-Serine (R00945, EC 2.1.2.1). Catalysed by glycine hydroxymethyltransferase: EGX58_08060.
Step 2: 5,10-Methylenetetrahydrofolate <=> 5,10-Methenyltetrahydrofolate. 5,10-Methylenetetrahydrofolate + NADP+ <=> 5,10-Methenyltetrahydrofolate + NADPH (R01220, EC 1.5.1.5). Catalysed by methylenetetrahydrofolate dehydrogenase (NADP+) / methenyltetrahydrofolate cyclohydrolase: folD (EGX58_01375).
Step 3: 5,10-Methenyltetrahydrofolate <=> 10-Formyltetrahydrofolate. 5,10-Methenyltetrahydrofolate + H2O <=> 10-Formyltetrahydrofolate + H+ (R01655, EC 3.5.4.9). Catalysed by methylenetetrahydrofolate dehydrogenase (NADP+) / methenyltetrahydrofolate cyclohydrolase: folD.
Step 4: 10-Formyltetrahydrofolate <=> Tetrahydrofolate. Tetrahydrofolate + Formate + ATP <=> ADP + Orthophosphate + 10-Formyltetrahydrofolate (R00943, EC 6.3.4.3). Catalysed by formate--tetrahydrofolate ligase: EGX58_09425.

## Betaine biosynthesis, choline => betaine (module M00555, complete in this genome)
Step 1: Choline => Betaine aldehyde. Choline + Acceptor <=> Betaine aldehyde + Reduced acceptor (R01025, EC 1.1.99.1). Catalysed by choline dehydrogenase: betA (EGX58_05880).
Step 2: Betaine aldehyde => Betaine. Betaine aldehyde + NAD+ + H2O <=> Betaine + NADH + 2 H+ (R02565, EC 1.2.1.8). Catalysed by betaine-aldehyde dehydrogenase: betB (EGX58_05875). Alternatively: Betaine aldehyde + NADP+ + H2O <=> Betaine + NADPH + 2 H+ (R02566, EC 1.2.1.8). Catalysed by betaine-aldehyde dehydrogenase: betB.

## Further reactions
  L-Cystathionine => L-Cysteine. L-Cystathionine + H2O <=> L-Cysteine + Ammonia + 2-Oxobutanoate (R01001, EC 4.4.1.1). Catalysed by cystathionine gamma-lyase / homocysteine desulfhydrase: EGX58_04080.
  L-Methionine => S-Adenosyl-L-methionine. Orthophosphate + Diphosphate + S-Adenosyl-L-methionine <=> ATP + L-Methionine + H2O (R00177, EC 2.5.1.6). Catalysed by S-adenosylmethionine synthetase: EGX58_09195.
  5-Methyltetrahydrofolate <=> Tetrahydrofolate. 5-Methyltetrahydrofolate + L-Homocysteine <=> Tetrahydrofolate + L-Methionine (R00946, EC 2.1.1.13). Catalysed by methionine synthase / methylenetetrahydrofolate reductase (NADH): EGX58_04270.
  Tetrahydrofolate <=> 5,10-Methylenetetrahydrofolate. [Protein]-S8-aminomethyldihydrolipoyllysine + Tetrahydrofolate <=> Dihydrolipoylprotein + 5,10-Methylenetetrahydrofolate + Ammonia (R04125, EC 2.1.2.10). Catalysed by glycine cleavage system T protein (aminomethyltransferase): gcvT (EGX58_10315).
  5,10-Methylenetetrahydrofolate <=> Dihydrofolate. dUMP + 5,10-Methylenetetrahydrofolate <=> Dihydrofolate + dTMP (R02101, EC 2.1.1.45). Catalysed by thymidylate synthase: EGX58_10765.
  Dihydrofolate <=> Tetrahydrofolate. Tetrahydrofolate + NAD+ <=> Dihydrofolate + NADH + H+ (R00936, EC 1.5.1.3). Catalysed by dihydrofolate reductase: EGX58_10770.
  Dihydrofolate <=> Tetrahydrofolate. Tetrahydrofolate + NADP+ <=> Dihydrofolate + NADPH + H+ (R00939, EC 1.5.1.3). Catalysed by dihydrofolate reductase: EGX58_10770.
  5,10-Methylenetetrahydrofolate => 5-Methyltetrahydrofolate. 5-Methyltetrahydrofolate + NAD+ <=> 5,10-Methylenetetrahydrofolate + NADH + H+ (R07168, EC 1.5.1.54). Catalysed by methionine synthase / methylenetetrahydrofolate reductase (NADH): EGX58_04270.
  5,10-Methenyltetrahydrofolate => Folinic acid. Folinic acid <=> 5,10-Methenyltetrahydrofolate + H2O (R02300, EC 2.1.2.10). Catalysed by glycine cleavage system T protein (aminomethyltransferase): gcvT.
  Folinic acid => 5,10-Methenyltetrahydrofolate. ATP + Folinic acid + H+ <=> ADP + Orthophosphate + 5,10-Methenyltetrahydrofolate (R02301, EC 6.3.3.2). Catalysed by 5-formyltetrahydrofolate cyclo-ligase: EGX58_10250.
  5,10-Methenyltetrahydrofolate => Tetrahydrofolate. 5'-Phosphoribosylglycinamide + 5,10-Methenyltetrahydrofolate + H2O <=> 5'-Phosphoribosyl-N-formylglycinamide + Tetrahydrofolate (R04326, EC 2.1.2.2). Catalysed by phosphoribosylglycinamide formyltransferase 1: purN (EGX58_01330).
  10-Formyltetrahydrofolate <=> Tetrahydrofolate. 10-Formyltetrahydrofolate + 5'-Phosphoribosylglycinamide <=> Tetrahydrofolate + 5'-Phosphoribosyl-N-formylglycinamide (R04325, EC 2.1.2.2). Catalysed by phosphoribosylglycinamide formyltransferase 1: purN.
  10-Formyltetrahydrofolate <=> Tetrahydrofolate. 10-Formyltetrahydrofolate + 1-(5'-Phosphoribosyl)-5-amino-4-imidazolecarboxamide <=> Tetrahydrofolate + 1-(5'-Phosphoribosyl)-5-formamido-4-imidazolecarboxamide (R04560, EC 2.1.2.3). Catalysed by phosphoribosylaminoimidazolecarboxamide formyltransferase / IMP cyclohydrolase: purH (EGX58_01325).
  Folate => Tetrahydrofolate. Tetrahydrofolate + 2 NAD+ <=> Folate + 2 NADH + 2 H+ (R00937, EC 1.5.1.3). Catalysed by dihydrofolate reductase: EGX58_10770.
  Folate => Tetrahydrofolate. Tetrahydrofolate + 2 NADP+ <=> Folate + 2 NADPH + 2 H+ (R00940, EC 1.5.1.3). Catalysed by dihydrofolate reductase: EGX58_10770.
  Folate <=> Dihydrofolate. Dihydrofolate + NAD+ <=> Folate + NADH + H+ (R02235, EC 1.5.1.3). Catalysed by dihydrofolate reductase: EGX58_10770.
  Folate <=> Dihydrofolate. Dihydrofolate + NADP+ <=> Folate + NADPH + H+ (R02236, EC 1.5.1.3). Catalysed by dihydrofolate reductase: EGX58_10770.

## Other genes on the map
  EGX58_10320: aminomethyl-transferring glycine dehydrogenase subunit GcvPA [K00282; EC 1.4.4.2]
  EGX58_10325: glycine dehydrogenase subunit 2 [K00283; EC 1.4.4.2]
  lpdA (EGX58_01215): dihydrolipoyl dehydrogenase [K00382; EC 1.8.1.4]
  lpdA (EGX58_05010): dihydrolipoyl dehydrogenase [K00382; EC 1.8.1.4]
  lpdA (EGX58_10405): dihydrolipoyl dehydrogenase [K00382; EC 1.8.1.4]
  gcvH (EGX58_02270): glycine cleavage system protein GcvH [K02437]

## Modules complete in this genome
  Tetrahydrofolate biosynthesis, GTP => THF (M00126)
  C1-unit interconversion, prokaryotes (M00140)
  Betaine biosynthesis, choline => betaine (M00555)
  Glycine cleavage system (M00621)
